# Gamma-glutamylcyclotransferase (Uncharacterized protein, C44B7.7, UniProt Q18596)

Organism: Caenorhabditis elegans
Copies in the complex: 2

## Reactions catalysed
γ-Glutamylcysteine => L-Cysteine + Pyroglutamic acid
(5-L-Glutamyl)-L-amino acid  => Pyroglutamic acid + L-amino acid